A KEGG organism pathway
Organism: Deinococcus radiophilus (Prokaryotes > Bacteria > Deinococcota > Deinococcus)
Derived from the reference map by orthology, which does not show that the pathway is active here.

Reactions
Catechol => 2-Hydroxymuconate semialdehyde. Catechol + Oxygen <=> 2-Hydroxymuconate semialdehyde (R00816, EC 1.13.11.2). Catalysed by catechol 2,3-dioxygenase: LMT64_03085.
3-Oxoadipyl-CoA => Succinyl-CoA + Acetyl-CoA. Succinyl-CoA + Acetyl-CoA <=> CoA + 3-Oxoadipyl-CoA (R00829, EC 2.3.1.16). Catalysed by acetyl-CoA acyltransferase: LMT64_00730.
2-Carboxy-2,5-dihydro-5-oxofuran-2-acetate <=> 2-Oxo-2,3-dihydrofuran-5-acetate. 2-Carboxy-2,5-dihydro-5-oxofuran-2-acetate <=> 2-Oxo-2,3-dihydrofuran-5-acetate + CO2 (R03470, EC 4.1.1.44). Catalysed by 4-carboxymuconolactone decarboxylase: LMT64_05390.
3-Hydroxypimeloyl-CoA => 3-Oxopimeloyl-CoA. 3-Hydroxypimeloyl-CoA + NAD+ <=> 3-Oxopimeloyl-CoA + NADH + H+ (R05305, EC 1.1.1.35). Catalysed by 3-hydroxyacyl-CoA dehydrogenase: LMT64_00715.
3-Oxopimeloyl-CoA => Glutaryl-CoA. 3-Oxopimeloyl-CoA + CoA <=> Glutaryl-CoA + Acetyl-CoA (R05586, EC 2.3.1.16). Catalysed by acetyl-CoA acyltransferase: LMT64_00730.
Glutaryl-CoA => Crotonoyl-CoA. Glutaryl-CoA + Electron-transferring flavoprotein <=> Crotonoyl-CoA + Reduced electron-transferring flavoprotein + CO2 (R02488, EC 1.3.8.6). Catalysed by glutaryl-CoA dehydrogenase: LMT64_07720, LMT64_12095.
(S)-3-Hydroxybutanoyl-CoA => Acetoacetyl-CoA. (S)-3-Hydroxybutanoyl-CoA + NADP+ <=> Acetoacetyl-CoA + NADPH + H+ (R01976, EC 1.1.1.157). Catalysed by 3-hydroxybutyryl-CoA dehydrogenase: LMT64_02795.
Acetoacetyl-CoA => Acetyl-CoA. 2 Acetyl-CoA <=> CoA + Acetoacetyl-CoA (R00238, EC 2.3.1.16, 2.3.1.9). Catalysed by acetyl-CoA C-acetyltransferase: LMT64_02780; acetyl-CoA acyltransferase: LMT64_00730.
3-Sulfocatechol => 2-Hydroxymuconate. 3-Sulfocatechol + Oxygen + H2O <=> 2-Hydroxymuconate + Sulfite (R07795, EC 1.13.11.2). Catalysed by catechol 2,3-dioxygenase: LMT64_03085.

This pathway is Benzoate degradation - Deinococcus radiophilus.
KEGG pathway drd00362
Class: Metabolism > Xenobiotics biodegradation and metabolism
